# Biosynthesis of unsaturated fatty acids - Panacibacter ginsenosidivorans
KEGG pathway pgin01040
Organism: Panacibacter ginsenosidivorans (Prokaryotes > Bacteria > Bacteroidota > Panacibacter)
Projected from a reference pathway through KEGG orthologs, so not all of it need apply to this organism.
Class: Metabolism > Lipid metabolism

Reactions
- Octadecanoyl-[acyl-carrier protein] => Oleoyl-[acyl-carrier protein]. Octadecanoyl-[acyl-carrier protein] + 2 Reduced ferredoxin + Oxygen + 2 H+ <=> Oleoyl-[acyl-carrier protein] + 2 Oxidized ferredoxin + 2 H2O (R03370, EC 1.14.19.2). Catalysed by acyl-[acyl-carrier protein] desaturase: FRZ67_13765.
- Stearoyl-CoA => Oleoyl-CoA. Stearoyl-CoA + 2 Ferrocytochrome b5 + Oxygen + 2 H+ <=> Oleoyl-CoA + 2 Ferricytochrome b5 + 2 H2O (R02222, EC 1.14.19.1). Catalysed by stearoyl-CoA desaturase (Delta-9 desaturase): FRZ67_03170, FRZ67_03895, FRZ67_00450.
- Palmitoyl-CoA => Palmitoleoyl-CoA. Palmitoyl-CoA + 2 Ferrocytochrome b5 + Oxygen + 2 H+ <=> Palmitoleoyl-CoA + 2 Ferricytochrome b5 + 2 H2O (R12173, EC 1.14.19.1). Catalysed by stearoyl-CoA desaturase (Delta-9 desaturase): FRZ67_03170, FRZ67_03895, FRZ67_00450.
